Organism: Solanum tuberosum
Source: MapMan bin assignment (Mercator4 v7, UniTato)

Component (2):
Soltu.DM.02G023460, Soltu.DM.02G005680

Component (6):
Soltu.DM.11G004040, Soltu.DM.11G004050, Soltu.DM.05G026370, Soltu.DM.05G024040, Soltu.DM.03G011110, Soltu.DM.05G024030

MapMan bin: Plant organogenesis > flower formation > floral transition regulation > florigen activity > FT-FD floral activator complex
Identifier: 29.5.3.1.1
Parent bin: Plant organogenesis > flower formation > floral transition regulation > florigen activity
Child terms with annotated genes: Plant organogenesis > flower formation > floral transition regulation > florigen activity > FT-FD floral activator complex > co-activator component *(FD/FDP) (2); Plant organogenesis > flower formation > floral transition regulation > florigen activity > FT-FD floral activator complex > florigen component *(FT) (6)
